# Biosynthesis of unsaturated fatty acids - Microbacterium azadirachtae
KEGG pathway maza01040
Organism: Microbacterium azadirachtae (Prokaryotes > Bacteria > Actinomycetota > Microbacterium)
The steps and any description are KEGG's general ones. This genome's genes are matched to them by orthology.
Class: Metabolism > Lipid metabolism

Reactions
  (6Z,9Z,12Z,15Z,18Z,21Z)-Tetracosahexaenoyl-CoA => (2E,6Z,9Z,12Z,15Z,18Z,21Z)-Tetracosaheptaenoyl-CoA. (6Z,9Z,12Z,15Z,18Z,21Z)-Tetracosahexaenoyl-CoA + Oxygen <=> (2E,6Z,9Z,12Z,15Z,18Z,21Z)-Tetracosaheptaenoyl-CoA + Hydrogen peroxide (R07934, EC 1.3.3.6). Catalysed by acyl-CoA oxidase: NFX31_01890.
  (6Z,9Z,12Z,15Z,18Z)-Tetracosapentaenoyl-CoA => (2E,6Z,9Z,12Z,15Z,18Z)-Tetracosahexaenoyl-CoA. (6Z,9Z,12Z,15Z,18Z)-Tetracosapentaenoyl-CoA + Oxygen <=> (2E,6Z,9Z,12Z,15Z,18Z)-Tetracosahexaenoyl-CoA + Hydrogen peroxide (R07950, EC 1.3.3.6). Catalysed by acyl-CoA oxidase: NFX31_01890.
  Palmitoyl-CoA => Hexadecanoic acid. Palmitoyl-CoA + H2O <=> CoA + Hexadecanoic acid (R01274, EC 3.1.2.20). Catalysed by acyl-CoA thioesterase II: NFX31_09545.
